# Carbapenem biosynthesis - Mycobacteroides abscessus subsp. massiliense CCUG 48898 = JCM 15300
KEGG pathway mabl00332
Organism: Mycobacteroides abscessus subsp. massiliense CCUG 48898 = JCM 15300 (Prokaryotes > Bacteria > Actinomycetota > Mycobacteroides)
The steps and any description are KEGG's general ones. This genome's genes are matched to them by orthology.
Class: Metabolism > Biosynthesis of other secondary metabolites

Carbapenems are broad-spectrum beta-lactam antibiotics, which are often considered as the antibiotics of last resort. A naturally occurring carbapenem, thienamycin, was first discovered in Streptomyces cattleya. This diagram shows how a simple carbapenem, carbapenem-3-carboxylate, is synthesized from malonyl-CoA and pyrroline-5-carboxylate. For structurally complex carbapenems, such as thienamycin, olivanic acid, epi-thienamycin and carbapenems of the OA-6129 group, uncertainty remains about the mechanism and timing for the inversion of the C-5 carbapenam bridgehead, the desaturation of the C-2/C-3 bond and the attachment of the C-2 and C-6 side chains.

Reactions
* L-Glutamate => L-Glutamyl 5-phosphate. ATP + L-Glutamate <=> ADP + L-Glutamyl 5-phosphate (R00239, EC 2.7.2.11). Catalysed by glutamate 5-kinase: MMASJCM_1635.
* L-Glutamyl 5-phosphate => L-Glutamate 5-semialdehyde. L-Glutamate 5-semialdehyde + Orthophosphate + NADP+ <=> L-Glutamyl 5-phosphate + NADPH + H+ (R03313, EC 1.2.1.41). Catalysed by glutamate-5-semialdehyde dehydrogenase: MMASJCM_1640.
